putrescine degradation IV

Organism: Solanum tuberosum
Source: PotatoCyc table of 20230103 (computationally predicted pathway/genome database)

Steps:
1. dioxygen + H2O + putrescine => ammonium + hydrogen peroxide + 4-aminobutanal (EC 1.4.3.10; PUTRESCINE-OXIDASE-RXN)
   enzyme: putrescine oxidase, encoded by Soltu.DM.03G000200, Soltu.DM.09G024260, Soltu.DM.09G024270, Soltu.DM.09G027120
2. 4-aminobutanal <=> 1-pyrroline + H2O (EC 2.6.1.82; RXN-6423; spontaneous)
3. 4-aminobutanal + NAD+ + H2O => 4-aminobutanoate + NADH + 2 H+ (EC 1.2.1.19; AMINOBUTDEHYDROG-RXN)
   no enzyme is linked to this step in the database
   follows step 1

Genes (4): Soltu.DM.03G000200, Soltu.DM.09G024260, Soltu.DM.09G024270, Soltu.DM.09G027120

Identifier: PWY-2
Pathway class: Putrescine Degradation
Evidence in the reference record: experimental
References: PMID 9681017

Summary (from the reference record of this pathway):
General Backround Polyamines (the most common of which are putrescine, spermidine and spermine), a group of positively charged small molecules present in virtually in all living organisms, have been implicated in many biological processes, including binding to nucleic acids, stabilizing membranes, and stimulating several enzymes [PMID 3157043, 4873311, 1409623, 2185470]. Although polyamines are clearly necessary for optimal cell growth, a surplus of polyamines can cause inhibition of growth and protein synthesis [PMID 8223591], and thus a balance is desired between the production and breakdown of polyamines About This Pathway The unique feature of this pathway is the enzyme catalyzing the first step, a H2O2-generating copper-containing amine oxidase that acts upon putrescine.
